A KEGG organism pathway
Organism: Clostridium scindens (Prokaryotes > Bacteria > Clostridia > Lachnoclostridium)
Derived from the reference map by orthology, which does not show that the pathway is active here.

[Reaction sequence 1]
1) Glycine + Lipoylprotein <=> [Protein]-S8-aminomethyldihydrolipoyllysine + CO2 (R03425, EC 1.4.4.2). Catalysed by glycine cleavage system P protein (glycine dehydrogenase) subunit 1: gcvPA (HDCHBGLK_03305); glycine cleavage system P protein (glycine dehydrogenase) subunit 2: gcvPB (HDCHBGLK_03304).
2) [Protein]-S8-aminomethyldihydrolipoyllysine + Tetrahydrofolate <=> Dihydrolipoylprotein + 5,10-Methylenetetrahydrofolate + Ammonia (R04125, EC 2.1.2.10). Catalysed by glycine cleavage system T protein (aminomethyltransferase): gcvT (HDCHBGLK_03307).
3) Dihydrolipoylprotein => Lipoylprotein. Dihydrolipoylprotein + NAD+ <=> Lipoylprotein + NADH + H+ (R03815, EC 1.8.1.4). Catalysed by dihydrolipoyl dehydrogenase: pdhD_1 (HDCHBGLK_02184), pdhD_2 (HDCHBGLK_03303).
4) From the substrate of step 2: Glycine + Tetrahydrofolate => Ammonia + 5,10-Methylenetetrahydrofolate. Glycine + Tetrahydrofolate + NAD+ <=> 5,10-Methylenetetrahydrofolate + Ammonia + CO2 + NADH + H+ (R01221, EC 1.4.1.27). Catalysed by glycine cleavage system P protein (glycine dehydrogenase) subunit 1: gcvPA; glycine cleavage system P protein (glycine dehydrogenase) subunit 2: gcvPB; dihydrolipoyl dehydrogenase: pdhD_1, pdhD_2; glycine cleavage system T protein (aminomethyltransferase): gcvT; glycine cleavage system H protein: gcvH (HDCHBGLK_03306).

[Reaction sequence 2 (genes listed for only part of it)]
1) L-Aspartate => 4-Phospho-L-aspartate. ATP + L-Aspartate <=> ADP + 4-Phospho-L-aspartate (R00480, EC 2.7.2.4). Catalysed by aspartate kinase: lysC_1 (HDCHBGLK_00025), yclM (HDCHBGLK_03060), lysC_2 (HDCHBGLK_03727).
2) 4-Phospho-L-aspartate => L-Aspartate 4-semialdehyde. L-Aspartate 4-semialdehyde + Orthophosphate + NADP+ <=> 4-Phospho-L-aspartate + NADPH + H+ (R02291, EC 1.2.1.11). Catalysed by aspartate-semialdehyde dehydrogenase: asd (HDCHBGLK_03225).
3) L-Aspartate 4-semialdehyde <=> L-Homoserine. L-Homoserine + NAD+ <=> L-Aspartate 4-semialdehyde + NADH + H+ (R01773, EC 1.1.1.3). Catalysed by homoserine dehydrogenase: hom_1 (HDCHBGLK_00027), hom_2 (HDCHBGLK_03404). Alternatively: L-Homoserine + NADP+ <=> L-Aspartate 4-semialdehyde + NADPH + H+ (R01775, EC 1.1.1.3). Catalysed by homoserine dehydrogenase: hom_1, hom_2.
4) L-Homoserine => O-Phospho-L-homoserine. Reaction R01771. No gene is listed for this step.
5) O-Phospho-L-homoserine => L-Threonine. O-Phospho-L-homoserine + H2O <=> L-Threonine + Orthophosphate (R01466, EC 4.2.3.1). Catalysed by threonine synthase: thrC (HDCHBGLK_00149).

[Reaction sequence 3 (genes listed for only part of it)]
1) 3-Phospho-D-glycerate <=> 3-Phosphonooxypyruvate. 3-Phospho-D-glycerate + NAD+ <=> 3-Phosphonooxypyruvate + NADH + H+ (R01513, EC 1.1.1.95). Catalysed by D-3-phosphoglycerate dehydrogenase / 2-oxoglutarate reductase: yoaD_1 (HDCHBGLK_00750), yoaD_2 (HDCHBGLK_00752), yoaD_3 (HDCHBGLK_02238), serA (HDCHBGLK_02851).
2) 3-Phosphonooxypyruvate <=> O-Phospho-L-serine. O-Phospho-L-serine + 2-Oxoglutarate <=> 3-Phosphonooxypyruvate + L-Glutamate (R04173, EC 2.6.1.52). Catalysed by phosphoserine aminotransferase: serC (HDCHBGLK_02850).
3) O-Phospho-L-serine => L-Serine. Reaction R00582. No gene is listed for this step.

[Further reactions]
  Glycine <=> L-Serine. 5,10-Methylenetetrahydrofolate + Glycine + H2O <=> Tetrahydrofolate + L-Serine (R00945, EC 2.1.2.1). Catalysed by glycine hydroxymethyltransferase: glyA (HDCHBGLK_03534).
  L-Serine => Pyruvate. L-Serine <=> Pyruvate + Ammonia (R00220, EC 4.3.1.17, 4.3.1.19). Catalysed by L-serine dehydratase: sdhA (HDCHBGLK_00625), sdhB (HDCHBGLK_00626); threonine dehydratase: tdcB (HDCHBGLK_02920).
  L-Threonine <=> Glycine. L-Threonine <=> Glycine + Acetaldehyde (R00751, EC 4.1.2.48). Catalysed by threonine aldolase: ltaE (HDCHBGLK_00455).
  Glycine <=> L-2-Amino-3-oxobutanoic acid. Acetyl-CoA + Glycine <=> CoA + L-2-Amino-3-oxobutanoic acid (R00371, EC 2.3.1.29). Catalysed by glycine C-acetyltransferase: kbl (HDCHBGLK_00189).
  Glycine <=> L-Allothreonine. L-Allothreonine <=> Glycine + Acetaldehyde (R06171, EC 4.1.2.48). Catalysed by threonine aldolase: ltaE.
  L-Threonine => 2-Oxobutanoate. L-Threonine <=> 2-Oxobutanoate + Ammonia (R00996, EC 4.3.1.19). Catalysed by threonine dehydratase: tdcB.
  L-Threonine => L-2-Amino-3-oxobutanoic acid. L-Threonine + NAD+ <=> L-2-Amino-3-oxobutanoic acid + NADH + H+ (R01465, EC 1.1.1.103). Catalysed by threonine 3-dehydrogenase: tdh_1 (HDCHBGLK_00190).
  D-Serine <=> Pyruvate. D-Serine <=> Pyruvate + Ammonia (R00221, EC 4.3.1.18). Catalysed by D-serine dehydratase: dsdA (HDCHBGLK_02457).
  L-Serine => Phosphatidylserine. CDP-diacylglycerol + L-Serine <=> CMP + Phosphatidylserine (R01800, EC 2.7.8.8). Catalysed by CDP-diacylglycerol---serine O-phosphatidyltransferase: HDCHBGLK_00173.
  D-Glycerate => 2-Phospho-D-glycerate. D-Glycerate + ATP <=> 2-Phospho-D-glycerate + ADP (R08572, EC 2.7.1.165). Catalysed by glycerate 2-kinase: garK (HDCHBGLK_01777).
  2-Phospho-D-glycerate <=> 3-Phospho-D-glycerate (R01518, EC 5.4.2.12). Catalysed by 2,3-bisphosphoglycerate-independent phosphoglycerate mutase: gpmI (HDCHBGLK_03157); 2,3-bisphosphoglycerate-independent phosphoglycerate mutase: HDCHBGLK_00026.

[Compounds on the reference map, across all species]
CO2; Ammonia; Pyruvate; Glycine; Glyoxylate; L-Aspartate; L-Serine; L-Tryptophan; L-Cysteine; Tetrahydrofolate; 2-Oxobutanoate; Choline; 5,10-Methylenetetrahydrofolate; Hydroxypyruvate; L-Threonine; 3-Phospho-D-glycerate; Sarcosine; D-Glycerate; L-Homoserine; Creatine; 5-Aminolevulinate; L-Aspartate 4-semialdehyde; Methylglyoxal; Betaine aldehyde; Guanidinoacetate; 2-Phospho-D-glycerate; Betaine; D-Serine; 1,3-Diaminopropane; O-Phospho-L-serine; N,N-Dimethylglycine; O-Phospho-L-homoserine; [Protein]-S8-aminomethyldihydrolipoyllysine; Aminoacetone; Lipoylprotein; L-Cystathionine; Phosphatidylserine; Dihydrolipoylprotein; 4-Phospho-L-aspartate; (R)-1-Aminopropan-2-ol; 3-Phosphonooxypyruvate; L-2,4-Diaminobutanoate; L-2-Amino-3-oxobutanoic acid; L-Allothreonine; Ectoine; N(gamma)-Acetyldiaminobutyrate; 5-Hydroxyectoine; N(alpha)-Acetyl-L-2,4-diaminobutyrate; (2S,3S)-2-Acetamido-3-hydroxy-4-aminobutyrate; 4-Amino-L-allothreonine

This pathway is Glycine, serine and threonine metabolism - Clostridium scindens.
KEGG pathway csci00260
Class: Metabolism > Amino acid metabolism

Serine is derived from 3-phospho-D-glycerate, an intermediate of glycolysis, and glycine is derived from serine. Threonine is an essential amino acid, which animals cannot synthesize. In bacteria and plants, threonine is derived from aspartate.

[Modules complete in this genome]
  Glycine cleavage system (M00621)

[Related pathways]
  Glycolysis / Gluconeogenesis; Citrate cycle (TCA cycle); Purine metabolism; Alanine, aspartate and glutamate metabolism; Cysteine and methionine metabolism; Valine, leucine and isoleucine biosynthesis; Lysine biosynthesis; Arginine and proline metabolism; Cyanoamino acid metabolism; D-Amino acid metabolism; Glycerophospholipid metabolism; Pyruvate metabolism; Glyoxylate and dicarboxylate metabolism; Propanoate metabolism; Methane metabolism; Porphyrin metabolism; Sulfur metabolism
